L-proline biosynthesis in Dichotomicrobium thermohalophilum

Class: Amino-acid biosynthesis. Proteins placed by automatic annotation (unreviewed entries).

Sub-pathway: L-glutamate 5-semialdehyde from L-glutamate
Step 1 of 2: glutamate 5-kinase (EC 2.7.2.11). Genes: proB (BXY53_2653, A0A397PNF3)
  L-glutamate + ATP = L-glutamyl 5-phosphate + ADP [RHEA:14877]
Step 2 of 2: glutamate-5-semialdehyde dehydrogenase (EC 1.2.1.41). Genes: proA (BXY53_2652, A0A397PCH4)
  L-glutamate 5-semialdehyde + phosphate + NADP(+) = L-glutamyl 5-phosphate + NADPH + H(+) [RHEA:19541]

Sub-pathway: L-proline from L-glutamate 5-semialdehyde
Step 1 of 1: pyrroline-5-carboxylate reductase (EC 1.5.1.2). Genes: proC (BXY53_0195, A0A397Q1U7)
  L-proline + NAD(+) = (S)-1-pyrroline-5-carboxylate + NADH + 2 H(+) [RHEA:14105]
  L-proline + NADP(+) = (S)-1-pyrroline-5-carboxylate + NADPH + 2 H(+) [RHEA:14109]
